# Pinene, camphor and geraniol degradation - Actinomadura welshii
KEGG pathway aws00907
Organism: Actinomadura welshii (Prokaryotes > Bacteria > Actinomycetota > Actinomadura)
Genes are placed on KEGG's reference pathway by orthology. The organism may not use every step.
Class: Metabolism > Metabolism of terpenoids and polyketides

Reactions:
3-Hydroxy-3-(4-methylpent-3-en-1-yl)glutaryl-CoA => 7-Methyl-3-oxo-6-octenoyl-CoA. 3-Hydroxy-3-(4-methylpent-3-en-1-yl)glutaryl-CoA <=> 7-Methyl-3-oxo-6-octenoyl-CoA + Acetate (R08090, EC 4.1.3.4). Catalysed by hydroxymethylglutaryl-CoA lyase: ACN3XK_05930, ACN3XK_06180, ACN3XK_36990, ACN3XK_37200.
7-Methyl-3-oxo-6-octenoyl-CoA => 5-Methylhex-4-enoyl-CoA. 7-Methyl-3-oxo-6-octenoyl-CoA + CoA <=> 5-Methylhex-4-enoyl-CoA + Acetyl-CoA (R08091, EC 2.3.1.16). Catalysed by acetyl-CoA acyltransferase: ACN3XK_09600, ACN3XK_10350, ACN3XK_20245, ACN3XK_22515, ACN3XK_24370, ACN3XK_24465, ACN3XK_35810, ACN3XK_36460, ACN3XK_46640, ACN3XK_47370, ACN3XK_51060, ACN3XK_67915.
(2E)-5-Methylhexa-2,4-dienoyl-CoA => 3-Hydroxy-5-methylhex-4-enoyl-CoA. (2E)-5-Methylhexa-2,4-dienoyl-CoA + H2O <=> 3-Hydroxy-5-methylhex-4-enoyl-CoA (R08093, EC 4.2.1.17). Catalysed by enoyl-CoA hydratase: ACN3XK_21150, ACN3XK_23315, ACN3XK_45220, ACN3XK_46190, ACN3XK_48295, ACN3XK_48885.
5-Methyl-3-oxo-4-hexenoyl-CoA => 3-Methylcrotonyl-CoA. 5-Methyl-3-oxo-4-hexenoyl-CoA + CoA <=> 3-Methylcrotonyl-CoA + Acetyl-CoA (R08095, EC 2.3.1.16). Catalysed by acetyl-CoA acyltransferase: ACN3XK_09600, ACN3XK_10350, ACN3XK_20245, ACN3XK_22515, ACN3XK_24370, ACN3XK_24465, ACN3XK_35810, ACN3XK_36460, ACN3XK_46640, ACN3XK_47370, ACN3XK_51060, ACN3XK_67915.
cis-2-Methyl-5-isopropylhexa-2,5-dienoyl-CoA => 3-Hydroxy-2,6-dimethyl-5-methylene-heptanoyl-CoA. cis-2-Methyl-5-isopropylhexa-2,5-dienoyl-CoA + H2O <=> 3-Hydroxy-2,6-dimethyl-5-methylene-heptanoyl-CoA (R06411, EC 4.2.1.17). Catalysed by enoyl-CoA hydratase: ACN3XK_21150, ACN3XK_23315, ACN3XK_45220, ACN3XK_46190, ACN3XK_48295, ACN3XK_48885.
trans-2-Methyl-5-isopropylhexa-2,5-dienoyl-CoA => 3-Hydroxy-2,6-dimethyl-5-methylene-heptanoyl-CoA. trans-2-Methyl-5-isopropylhexa-2,5-dienoyl-CoA + H2O <=> 3-Hydroxy-2,6-dimethyl-5-methylene-heptanoyl-CoA (R06412, EC 4.2.1.17). Catalysed by enoyl-CoA hydratase: ACN3XK_21150, ACN3XK_23315, ACN3XK_45220, ACN3XK_46190, ACN3XK_48295, ACN3XK_48885.
